Organism: Oryza nivara
Source: PlantRegMap
Method: promoter scan with the factor's binding motif, no further support

Genes with the motif in their promoter (1245):
ONIVA06G06400, ONIVA12G00460, ONIVA01G00580, ONIVA12G00140, ONIVA01G05160, ONIVA01G48670, ONIVA05G19740, ONIVA07G27010, ONIVA07G20700, ONIVA03G39330, ONIVA08G15490, ONIVA01G03200, ONIVA10G18250, ONIVA02G28510, ONIVA02G17200, ONIVA06G19020, ONIVA01G27890, ONIVA03G41020, ONIVA11G03250, ONIVA07G22310, ONIVA10G01570, ONIVA03G38900, ONIVA06G25510, ONIVA01G27220, ONIVA10G20360,
ONIVA11G09570, ONIVA06G14160, ONIVA07G17110, ONIVA06G06410, ONIVA01G36620, ONIVA01G51720, ONIVA02G03610, ONIVA01G23810, ONIVA07G07810, ONIVA01G06640, ONIVA04G09840, ONIVA06G12600, ONIVA01G34020, ONIVA08G00410, ONIVA04G24140, ONIVA12G00100, ONIVA06G11290, ONIVA12G01940, ONIVA01G26080, ONIVA03G36310, ONIVA12G04200, ONIVA06G24840, ONIVA03G26800, ONIVA07G08770, ONIVA11G15100,
ONIVA07G18440, ONIVA05G15180, ONIVA08G02720, ONIVA12G15690, ONIVA06G17990, ONIVA08G03430, ONIVA06G26360, ONIVA06G10460, ONIVA01G21530, ONIVA07G08840, EPlONIG00000001186, ONIVA07G18010, ONIVA04G01770, EPlONIG00000000038, ONIVA03G02100, ONIVA08G11780, ONIVA02G36910, ONIVA10G16050, ONIVA01G04590, EPlONIG00000001083, ONIVA10G06360, ONIVA05G05680, ONIVA04G17840, EPlONIG00000000903, ONIVA09G20740,
ONIVA08G10860, ONIVA08G14000, ONIVA01G04660, ONIVA11G03130, ONIVA07G08940, EPlONIG00000001120, ONIVA05G01310, ONIVA02G18280, ONIVA09G18830, ONIVA10G05990, ONIVA07G01790, ONIVA12G09750, ONIVA11G03320, ONIVA02G07210, ONIVA06G04850, ONIVA10G18140, ONIVA05G18040, ONIVA01G24990, ONIVA01G35110, ONIVA11G09660, ONIVA02G17120, ONIVA01G08340, ONIVA01G04980, ONIVA01G00150, ONIVA04G24370,
ONIVA05G29720, ONIVA12G15930, ONIVA03G42640, EPlONIG00000001705, EPlONIG00000000030, ONIVA07G10060, ONIVA06G09760, EPlONIG00000000791, ONIVA11G19290, ONIVA01G39450, ONIVA06G01220, ONIVA04G17180, ONIVA01G27490, ONIVA01G04580, ONIVA03G44070, ONIVA03G30380, ONIVA11G03550, ONIVA10G16440, ONIVA03G33760, ONIVA04G17620, ONIVA05G23890, ONIVA12G08620, ONIVA02G23280, ONIVA02G08720, ONIVA03G19050,
ONIVA02G36400, ONIVA09G08690, ONIVA01G05800, ONIVA03G35620, EPlONIG00000001174, ONIVA11G04930, ONIVA05G00840, ONIVA01G26870, ONIVA06G05760, ONIVA02G12620, ONIVA06G03170, ONIVA03G26210, ONIVA04G09590, EPlONIG00000001637, ONIVA02G06020, ONIVA03G40910, ONIVA05G26160, ONIVA05G08540, ONIVA05G29810, ONIVA02G18000, ONIVA03G21130, ONIVA02G36660, ONIVA03G22660, ONIVA06G13450, ONIVA12G00840,
ONIVA04G10960, ONIVA03G07540, ONIVA06G02010, ONIVA12G15680, ONIVA02G25150, ONIVA01G20000, ONIVA09G11880, ONIVA03G02770, ONIVA04G02030, ONIVA06G00780, ONIVA03G01230, ONIVA08G17180, ONIVA04G28990, ONIVA03G15700, ONIVA07G10250, ONIVA08G04570, ONIVA04G02080, EPlONIG00000001515, ONIVA11G15830, ONIVA02G02110, ONIVA08G16000, ONIVA03G17000, ONIVA08G14990, ONIVA01G41130, ONIVA10G02680,
ONIVA01G04050, ONIVA10G03460, ONIVA12G03410, ONIVA04G22440, ONIVA01G04740, ONIVA01G14130, EPlONIG00000001739, ONIVA01G12820, ONIVA04G23680, ONIVA10G06200, ONIVA07G13170, ONIVA05G04830, ONIVA01G35450, ONIVA11G14210, ONIVA02G39070, ONIVA07G25610, ONIVA08G25160, ONIVA11G14740, ONIVA01G34270, ONIVA09G05950, ONIVA04G27710, ONIVA08G24270, ONIVA10G01940, ONIVA01G30570, ONIVA05G24970,
ONIVA01G27070, ONIVA07G02610, ONIVA06G04970, ONIVA12G13560, ONIVA03G07800, ONIVA04G26180, ONIVA01G40730, ONIVA07G23820, ONIVA08G26950, ONIVA07G17070, ONIVA05G13760, ONIVA04G14550, ONIVA08G03320, ONIVA02G05200, ONIVA10G20530, ONIVA05G00520, ONIVA02G09330, EPlONIG00000001412, ONIVA08G05280, ONIVA06G17650, ONIVA11G20150, ONIVA04G14790, ONIVA06G20390, ONIVA10G11610, ONIVA03G11720,
ONIVA01G44610, ONIVA01G07950, ONIVA07G06800, ONIVA02G35960, ONIVA01G24380, ONIVA05G03790, ONIVA11G06940, ONIVA07G03660, ONIVA12G14890, ONIVA10G04520, ONIVA12G02950, ONIVA02G24450, ONIVA08G21420, ONIVA09G03110, ONIVA10G01800, ONIVA11G07070, ONIVA11G01570, ONIVA08G24520, ONIVA08G13700, ONIVA11G04400, ONIVA08G12710, ONIVA07G00320, ONIVA12G16280, ONIVA04G28270, ONIVA06G18380,
ONIVA01G34910, ONIVA08G20550, ONIVA01G09470, ONIVA12G02890, ONIVA04G22690, ONIVA10G14050, ONIVA11G22430, ONIVA11G22110, EPlONIG00000001769, ONIVA05G28610, ONIVA01G27580, ONIVA11G09930, ONIVA03G03460, ONIVA10G08670, ONIVA07G11210, ONIVA05G04750, ONIVA02G27960, ONIVA10G20560, ONIVA10G05320, EPlONIG00000001603, ONIVA11G09110, ONIVA01G19440, ONIVA11G10230, ONIVA06G00330, ONIVA12G13750,
ONIVA02G10890, ONIVA02G19290, ONIVA02G34110, ONIVA02G09300, ONIVA02G22360, ONIVA03G07230, ONIVA10G12270, ONIVA01G23640, EPlONIG00000000084, EPlONIG00000000200, ONIVA05G11790, ONIVA06G04020, ONIVA01G44720, ONIVA01G17580, ONIVA08G11440, ONIVA06G16090, ONIVA11G08990, EPlONIG00000001749, ONIVA05G08100, ONIVA03G11800, ONIVA05G28000, ONIVA10G11770, ONIVA01G23400, EPlONIG00000000111, ONIVA11G15410,
ONIVA06G05860, ONIVA03G30860, ONIVA03G42790, ONIVA10G03090, ONIVA10G20290, ONIVA05G10360, ONIVA10G00570, ONIVA11G11470, ONIVA08G00800, ONIVA07G02240, ONIVA10G04760, ONIVA07G06570, ONIVA04G11130, ONIVA03G14350, ONIVA09G02620, ONIVA06G25330, ONIVA04G12670, ONIVA05G18270, ONIVA01G49700, ONIVA07G16040, ONIVA05G07220, ONIVA03G39570, ONIVA06G16990, ONIVA03G41820, ONIVA10G14840,
ONIVA06G10190, ONIVA01G30510, ONIVA04G28100, ONIVA07G16090, ONIVA02G29320, ONIVA02G29910, ONIVA02G20580, ONIVA09G02160, ONIVA02G28480, ONIVA04G01260, ONIVA06G05850, ONIVA10G16980, ONIVA05G28010, ONIVA11G15940, ONIVA05G21840, ONIVA02G36010, ONIVA02G09650, ONIVA04G21610, ONIVA07G10930, ONIVA05G14070, EPlONIG00000001151, ONIVA08G01260, ONIVA12G15220, ONIVA01G51210, ONIVA11G15630,
ONIVA07G26230, EPlONIG00000001719, ONIVA06G26500, ONIVA04G12400, ONIVA02G01200, ONIVA06G02510, ONIVA01G40210, ONIVA07G20640, ONIVA03G15550, ONIVA07G07200, ONIVA12G16960, ONIVA04G22410, ONIVA09G12570, ONIVA09G08270, EPlONIG00000001344, ONIVA03G08080, ONIVA07G11280, ONIVA06G09820, ONIVA04G19650, ONIVA01G07570, ONIVA08G01140, ONIVA08G04900, ONIVA02G12820, ONIVA11G05300, ONIVA06G02870,
EPlONIG00000000050, ONIVA01G29700, ONIVA01G09600, ONIVA09G04690, ONIVA09G08820, ONIVA06G23860, ONIVA02G39140, ONIVA04G10250, ONIVA08G14480, ONIVA11G21020, ONIVA10G06040, ONIVA10G07150, ONIVA02G12550, ONIVA12G06640, ONIVA06G30960, ONIVA06G14850, ONIVA02G02780, ONIVA09G09010, ONIVA11G09020, ONIVA01G34830, ONIVA06G24180, ONIVA12G11650, ONIVA10G04050, ONIVA06G05810, ONIVA03G42440,
ONIVA07G01120, ONIVA09G10990, ONIVA02G14610, ONIVA07G02840, ONIVA07G24380, ONIVA02G20270, ONIVA06G04110, ONIVA01G09200, ONIVA04G05790, ONIVA08G03350, ONIVA01G23550, ONIVA11G18930, ONIVA07G12330, ONIVA02G03790, ONIVA03G23330, ONIVA03G06450, ONIVA06G10780, ONIVA07G25010, ONIVA05G22440, ONIVA07G17950, ONIVA04G16110, ONIVA02G18930, ONIVA12G04600, EPlONIG00000001774, ONIVA02G23170,
ONIVA04G20310, ONIVA02G38270, ONIVA08G20520, ONIVA05G18670, ONIVA07G17050, ONIVA01G22420, ONIVA01G28600, ONIVA01G34970, ONIVA08G04770, ONIVA03G24350, ONIVA03G37860, ONIVA09G08310, ONIVA04G24050, ONIVA11G09990, ONIVA01G45130, ONIVA02G30400, ONIVA03G21510, ONIVA11G06450, ONIVA01G43450, ONIVA07G14500, EPlONIG00000001010, ONIVA03G02720, ONIVA07G05210, ONIVA01G19100, ONIVA06G19710,
ONIVA06G21290, ONIVA07G20760, ONIVA01G21830, ONIVA09G18250, ONIVA09G08480, ONIVA08G26430, ONIVA09G12300, ONIVA02G04030, ONIVA04G30060, ONIVA01G44020, ONIVA05G22430, ONIVA06G07120, ONIVA01G09930, ONIVA06G17130, ONIVA01G37840, ONIVA04G04900, ONIVA05G20470, ONIVA06G30370, ONIVA01G29030, ONIVA01G05480, ONIVA10G02120, EPlONIG00000000372, ONIVA01G12370, ONIVA01G46330, ONIVA10G15160,
ONIVA09G09020, ONIVA09G10810, ONIVA07G13750, ONIVA06G15500, ONIVA09G02250, ONIVA05G03340, ONIVA06G05880, ONIVA01G29570, ONIVA03G09440, ONIVA03G03260, ONIVA09G20610, ONIVA12G09160, ONIVA01G06900, ONIVA01G51660, ONIVA06G15910, ONIVA01G16810, ONIVA09G19690, ONIVA04G15910, ONIVA02G33050, ONIVA08G18600, EPlONIG00000001136, ONIVA04G27650, ONIVA03G10680, ONIVA12G12220, ONIVA10G16340,
ONIVA06G02100, ONIVA06G14070, ONIVA03G14470, ONIVA07G11580, ONIVA08G09740, ONIVA11G19460, ONIVA07G06930, ONIVA03G18890, ONIVA02G22980, ONIVA10G12590, EPlONIG00000000597, ONIVA07G09380, EPlONIG00000000463, ONIVA01G07150, ONIVA05G21700, ONIVA01G35710, ONIVA04G28260, ONIVA01G14270, ONIVA06G28880, ONIVA06G09620, ONIVA11G08310, ONIVA03G08760, ONIVA06G30380, ONIVA01G42860, EPlONIG00000000225,
ONIVA09G01850, ONIVA07G03220, ONIVA07G12860, ONIVA01G38570, ONIVA03G17570, ONIVA11G03950, ONIVA04G07190, ONIVA01G40450, ONIVA04G28120, ONIVA07G21410, ONIVA06G10230, ONIVA12G17420, EPlONIG00000001882, ONIVA06G16980, ONIVA03G17740, ONIVA07G18540, ONIVA03G22210, ONIVA01G44240, ONIVA02G41240, ONIVA05G23340, ONIVA03G42170, ONIVA08G22370, ONIVA10G04440, ONIVA01G50310, ONIVA10G20790,
ONIVA07G01580, ONIVA01G18090, ONIVA02G31160, ONIVA02G41230, ONIVA08G02280, ONIVA03G43970, ONIVA05G07050, ONIVA09G17010, ONIVA01G26430, ONIVA05G06170, ONIVA10G08230, ONIVA04G05820, ONIVA01G27350, ONIVA02G05860, ONIVA02G01250, ONIVA02G10960, EPlONIG00000000251, ONIVA03G01680, ONIVA01G08390, ONIVA03G08400, ONIVA02G09490, ONIVA05G09230, ONIVA12G09870, ONIVA10G16530, EPlONIG00000001295,
ONIVA01G27180, ONIVA04G27980, ONIVA02G36990, ONIVA04G21900, EPlONIG00000000583, ONIVA06G06780, ONIVA11G17890, ONIVA06G15360, ONIVA03G24460, ONIVA01G21940, ONIVA06G26890, ONIVA08G09930, ONIVA01G01290, ONIVA10G16550, ONIVA07G10260, ONIVA02G16200, ONIVA01G38790, ONIVA08G04750, EPlONIG00000000166, ONIVA12G12050, ONIVA07G10150, ONIVA12G06630, ONIVA08G19720, ONIVA12G09310, ONIVA02G29970,
ONIVA04G01760, ONIVA12G04490, ONIVA11G16750, ONIVA04G13050, ONIVA09G11440, ONIVA02G38630, ONIVA10G17630, ONIVA09G03560, ONIVA11G08810, ONIVA08G11280, ONIVA02G34690, ONIVA12G16810, ONIVA01G23490, ONIVA06G29890, ONIVA03G00840, ONIVA02G00990, EPlONIG00000000479, ONIVA10G08630, ONIVA05G05130, ONIVA09G02030, ONIVA03G24620, ONIVA10G02400, ONIVA01G45530, ONIVA11G22410, EPlONIG00000000351,
ONIVA08G21890, ONIVA12G04920, ONIVA03G06160, ONIVA07G05020, ONIVA01G01500, ONIVA01G00450, ONIVA05G05300, ONIVA03G36820, ONIVA05G19990, ONIVA02G24020, ONIVA01G15470, ONIVA02G40690, ONIVA07G14230, ONIVA07G08980, ONIVA08G26580, ONIVA12G14090, ONIVA01G35200, ONIVA01G06110, ONIVA12G07680, ONIVA05G11460, ONIVA09G04270, ONIVA01G22100, EPlONIG00000000757, ONIVA01G45370, ONIVA07G16610,
ONIVA07G11320, ONIVA12G14540, ONIVA02G07380, ONIVA07G15410, ONIVA07G11720, ONIVA08G15890, ONIVA10G11170, ONIVA03G04480, ONIVA11G22080, ONIVA03G40960, ONIVA09G19840, ONIVA10G19310, ONIVA04G14730, ONIVA08G10270, ONIVA03G08810, ONIVA05G22750, ONIVA04G17490, ONIVA12G10750, ONIVA10G02070, ONIVA03G07900, ONIVA09G04410, ONIVA07G03890, ONIVA01G50280, ONIVA09G00240, ONIVA06G02880,
ONIVA02G27230, ONIVA06G31160, ONIVA05G03270, ONIVA09G12540, ONIVA11G12120, ONIVA06G04490, ONIVA02G02160, ONIVA07G22330, ONIVA03G19110, EPlONIG00000000473, ONIVA09G15500, ONIVA09G16330, ONIVA12G10770, EPlONIG00000000249, ONIVA01G18220, ONIVA05G12880, EPlONIG00000000594, ONIVA06G10930, ONIVA07G20650, ONIVA06G23310, ONIVA09G04880, ONIVA06G14230, EPlONIG00000001360, ONIVA07G12300, ONIVA01G03160,
ONIVA12G07240, ONIVA09G03920, ONIVA01G19430, ONIVA06G27210, ONIVA05G23070, ONIVA03G16920, ONIVA05G05600, ONIVA10G00650, ONIVA05G13220, ONIVA03G02640, ONIVA12G06820, ONIVA09G08380, ONIVA05G24440, ONIVA07G01640, ONIVA10G21110, ONIVA03G21800, ONIVA04G15400, ONIVA04G29020, ONIVA02G23550, ONIVA03G06030, ONIVA04G26460, ONIVA11G17950, ONIVA06G24280, ONIVA04G16170, EPlONIG00000000438,
ONIVA01G28780, ONIVA02G23160, ONIVA10G07390, ONIVA10G12300, ONIVA06G17030, ONIVA07G26720, ONIVA12G12730, ONIVA07G20570, ONIVA03G28550, ONIVA01G44980, ONIVA04G07070, ONIVA11G13080, ONIVA03G25330, ONIVA12G08550, ONIVA09G16120, ONIVA05G12110, ONIVA09G10050, ONIVA05G17130, ONIVA01G51390, ONIVA02G17490, ONIVA09G16960, ONIVA07G05040, ONIVA11G11680, EPlONIG00000001036, ONIVA11G16930,
ONIVA03G01880, ONIVA05G26070, ONIVA03G21560, ONIVA02G07970, ONIVA11G04080, EPlONIG00000001752, ONIVA12G17230, ONIVA11G15800, ONIVA08G08440, ONIVA03G14180, ONIVA11G18270, ONIVA07G24630, ONIVA06G27150, ONIVA07G13450, ONIVA08G23300, ONIVA01G34600, ONIVA04G01080, ONIVA01G43550, ONIVA04G28580, ONIVA06G15090, ONIVA09G01380, ONIVA02G40600, ONIVA03G24560, ONIVA07G26490, EPlONIG00000001254,
ONIVA01G02250, ONIVA04G28740, ONIVA11G20310, ONIVA06G10120, ONIVA02G34470, ONIVA09G16550, ONIVA02G21570, ONIVA07G18600, ONIVA02G28810, ONIVA06G01990, ONIVA01G18300, ONIVA03G03550, ONIVA03G29970, ONIVA06G26090, ONIVA05G23370, ONIVA08G02360, ONIVA07G11070, ONIVA02G30900, ONIVA06G28910, ONIVA12G11220, ONIVA07G13060, ONIVA01G14840, ONIVA03G23260, ONIVA07G09420, ONIVA02G27730,
ONIVA06G07840, ONIVA02G40410, ONIVA12G08900, ONIVA01G04830, ONIVA03G02650, ONIVA07G26900, ONIVA01G17300, ONIVA10G15790, ONIVA08G03290, ONIVA08G02900, ONIVA12G05030, ONIVA04G28110, ONIVA02G02010, ONIVA01G20820, EPlONIG00000000457, ONIVA09G15170, ONIVA03G18640, EPlONIG00000000243, ONIVA03G14280, ONIVA02G31920, ONIVA09G07680, ONIVA01G07210, EPlONIG00000001369, ONIVA03G06950, ONIVA08G04860,
ONIVA09G05210, ONIVA07G10500, ONIVA01G10250, ONIVA10G04840, ONIVA01G26650, ONIVA01G37930, ONIVA01G15720, ONIVA06G07350, ONIVA05G23970, ONIVA03G38390, ONIVA04G06740, ONIVA01G13510, ONIVA02G07400, ONIVA11G21490, ONIVA03G38180, ONIVA02G30310, ONIVA02G23830, ONIVA07G04600, ONIVA11G08200, ONIVA05G20060, ONIVA01G23190, ONIVA07G08480, ONIVA06G14010, ONIVA02G28050, ONIVA12G12440,
EPlONIG00000000048, ONIVA05G02640, ONIVA05G26790, ONIVA12G06600, EPlONIG00000000301, ONIVA01G31180, ONIVA01G06530, ONIVA04G20960, ONIVA04G24350, ONIVA02G05690, ONIVA11G05580, ONIVA02G03300, ONIVA10G11310, ONIVA04G25280, ONIVA02G25700, EPlONIG00000001600, ONIVA10G20590, ONIVA03G25300, ONIVA12G12990, ONIVA01G45990, ONIVA06G26440, ONIVA10G00730, ONIVA02G21690, ONIVA01G47130, ONIVA09G20750,
ONIVA02G37760, ONIVA11G09320, ONIVA05G16840, ONIVA06G10950, EPlONIG00000001687, ONIVA08G12000, ONIVA09G17860, ONIVA04G19670, ONIVA02G12020, ONIVA01G16860, ONIVA03G35040, ONIVA06G03830, ONIVA03G21010, ONIVA09G00680, ONIVA06G07790, ONIVA04G24130, ONIVA08G22190, ONIVA09G19380, ONIVA01G16180, ONIVA05G29520, ONIVA08G15990, ONIVA04G15460, ONIVA11G03640, ONIVA01G15380, EPlONIG00000001646,
ONIVA02G31790, ONIVA07G02620, ONIVA12G00180, ONIVA05G03590, ONIVA12G10220, ONIVA09G20590, ONIVA03G02540, ONIVA05G05190, ONIVA07G10440, ONIVA11G04290, EPlONIG00000001368, ONIVA07G17150, ONIVA01G28500, ONIVA09G07400, ONIVA02G09950, ONIVA04G08500, ONIVA02G05100, ONIVA03G11970, ONIVA10G09580, ONIVA01G17350, ONIVA04G06590, ONIVA05G16340, ONIVA06G07760, ONIVA10G05920, ONIVA09G17380,
ONIVA07G08670, ONIVA08G17550, ONIVA08G21900, ONIVA03G04120, ONIVA04G19320, ONIVA04G25800, ONIVA10G21810, ONIVA01G28040, ONIVA01G32410, ONIVA10G04200, ONIVA02G27980, ONIVA01G23830, ONIVA04G24380, ONIVA12G01220, ONIVA11G01700, ONIVA12G15210, EPlONIG00000001119, ONIVA04G08120, ONIVA05G18580, ONIVA05G28030, ONIVA09G14070, ONIVA02G07540, ONIVA08G09010, ONIVA01G23790, ONIVA06G20330,
ONIVA11G11750, ONIVA03G03270, ONIVA02G02480, ONIVA03G07510, ONIVA02G11170, ONIVA07G21310, ONIVA09G17240, ONIVA12G13430, ONIVA10G16400, ONIVA09G14270, ONIVA10G16160, ONIVA01G27160, ONIVA01G35440, ONIVA03G18990, ONIVA02G27130, ONIVA10G07840, ONIVA05G06190, ONIVA10G10200, ONIVA03G09950, ONIVA01G22840, EPlONIG00000001931, ONIVA01G06520, ONIVA04G10020, ONIVA06G18650, ONIVA11G09640,
ONIVA03G10350, ONIVA11G16170, ONIVA12G17190, ONIVA11G04130, ONIVA02G27590, ONIVA04G25420, ONIVA05G23840, ONIVA02G26320, ONIVA02G21560, ONIVA07G24470, ONIVA03G32710, ONIVA12G10880, ONIVA08G11320, ONIVA01G16800, ONIVA08G17870, ONIVA05G15400, ONIVA03G31650, ONIVA07G08160, ONIVA10G13790, ONIVA09G00970, ONIVA01G39650, ONIVA06G29970, EPlONIG00000000250, ONIVA08G24780, ONIVA09G00980,
ONIVA09G11450, ONIVA02G02500, ONIVA04G00330, ONIVA09G05920, ONIVA08G26680, ONIVA02G10160, ONIVA08G01800, ONIVA02G25120, ONIVA04G15470, ONIVA02G07360, ONIVA12G12470, ONIVA02G10450, ONIVA01G36440, ONIVA12G10100, ONIVA02G03760, ONIVA02G16480, ONIVA05G01030, ONIVA11G18620, ONIVA11G22460, ONIVA02G13950, ONIVA03G20100, ONIVA03G36670, ONIVA09G01740, EPlONIG00000000013, ONIVA06G27940,
EPlONIG00000000496, EPlONIG00000000669, ONIVA04G26300, ONIVA01G16100, ONIVA02G02650, ONIVA03G26960, ONIVA03G21460, ONIVA12G15520, ONIVA04G06800, ONIVA02G37230, ONIVA08G01110, ONIVA03G40760, ONIVA01G33060, ONIVA01G01960, ONIVA12G17540, ONIVA11G12850, ONIVA01G01920, EPlONIG00000001065, ONIVA04G01320, ONIVA01G48250, ONIVA01G26360, ONIVA08G15330, ONIVA03G43620, ONIVA04G02610, ONIVA01G15530,
ONIVA03G19230, ONIVA05G00720, ONIVA02G22140, ONIVA10G19500, ONIVA04G29400, ONIVA09G10750, ONIVA08G08210, ONIVA01G47380, ONIVA03G44010, ONIVA05G13450, ONIVA10G08290, ONIVA09G20710, EPlONIG00000001338, ONIVA08G13570, ONIVA06G18420, ONIVA08G25950, ONIVA02G15430, ONIVA02G15330, ONIVA02G33900, ONIVA01G01390, ONIVA07G03790, ONIVA02G25310, ONIVA05G05270, ONIVA10G21330, ONIVA01G48950,
ONIVA03G12380, ONIVA02G08000, ONIVA01G33010, ONIVA08G05620, ONIVA03G24200, ONIVA03G08650, ONIVA02G23800, ONIVA09G09530, ONIVA06G04410, ONIVA03G20370, ONIVA04G21120, ONIVA01G29920, ONIVA01G47680, ONIVA07G15700, ONIVA01G49810, ONIVA02G08090, ONIVA01G07270, EPlONIG00000001203, ONIVA01G49990, ONIVA12G12850, ONIVA06G27540, ONIVA02G12780, ONIVA04G02310, ONIVA05G12460, ONIVA04G29380,
ONIVA08G02430, ONIVA06G15990, ONIVA06G30660, ONIVA01G43780, ONIVA07G23650, ONIVA02G28280, ONIVA01G31440, ONIVA09G13180, ONIVA01G18830, ONIVA03G00920, ONIVA02G34840, ONIVA01G17850, ONIVA02G03200, ONIVA09G18620, ONIVA06G00340, ONIVA04G16940, ONIVA02G08360, ONIVA09G05220, ONIVA01G41230, EPlONIG00000001050, ONIVA11G23060, ONIVA09G04440, ONIVA02G31860, ONIVA06G13640, EPlONIG00000000097,
ONIVA06G23510, ONIVA09G00690, ONIVA09G03220, ONIVA03G06080, ONIVA05G21170, ONIVA11G19980, ONIVA08G25960, ONIVA06G05770, ONIVA04G03200, ONIVA09G18520, ONIVA01G44810, ONIVA03G20680, ONIVA12G11170, ONIVA02G16540, ONIVA05G27890, ONIVA10G07820, ONIVA10G04590, ONIVA10G11110, ONIVA01G51520, ONIVA01G01150, ONIVA09G12970, ONIVA05G25690, ONIVA06G26130, ONIVA12G09070, ONIVA01G03290,
ONIVA01G38410, ONIVA06G01040, ONIVA08G04160, ONIVA06G04310, ONIVA10G04270, ONIVA04G01210, ONIVA01G34770, ONIVA05G29920, ONIVA03G14340, ONIVA11G08660, ONIVA08G05690, ONIVA07G06220, ONIVA05G04880, ONIVA02G35240, ONIVA12G16930, ONIVA10G10860, ONIVA06G28800, ONIVA11G01850, ONIVA05G15050, ONIVA10G15950, ONIVA04G12580, ONIVA08G16540, ONIVA03G15180, ONIVA01G48290, ONIVA12G16730,
ONIVA11G17470, ONIVA05G16200, ONIVA05G09530, ONIVA08G10590, ONIVA06G04760, ONIVA01G10370, EPlONIG00000001229, ONIVA02G22830, ONIVA12G15480, ONIVA11G15710, ONIVA09G04140, ONIVA12G06060, ONIVA07G12850, ONIVA03G36560, ONIVA12G13310, ONIVA04G03640, ONIVA01G03410, ONIVA08G09210, ONIVA03G16960, ONIVA08G14570, ONIVA12G13210, ONIVA01G33230, ONIVA06G22480, ONIVA08G26980, ONIVA04G07340,
ONIVA05G04140, ONIVA06G20370, ONIVA09G19510, ONIVA01G18840, ONIVA04G18680, ONIVA05G26140, ONIVA09G00600, EPlONIG00000001394, ONIVA04G28800, ONIVA01G23990, ONIVA02G17930, ONIVA03G25290, ONIVA09G19420, EPlONIG00000001838, ONIVA05G18930, ONIVA07G00460, EPlONIG00000000277, ONIVA06G15070, ONIVA02G18700, ONIVA09G04510, ONIVA06G20300, ONIVA12G06260, ONIVA07G14460, ONIVA09G17550, ONIVA03G30230,
EPlONIG00000000701, EPlONIG00000001528, ONIVA05G17620, ONIVA04G13450, ONIVA12G13970, ONIVA05G12960, ONIVA09G13360, ONIVA05G28890, ONIVA02G25770, ONIVA03G31570, EPlONIG00000001828, ONIVA01G27090, ONIVA03G41000, ONIVA03G26920, ONIVA03G27800, ONIVA01G33410, ONIVA12G05040, ONIVA11G21150, ONIVA04G24900, ONIVA04G11390

Regulon: ONIVA01G07020 targets
